Purine nucleoside salvage in Marinobacter daqiaonensis

Class: Purine metabolism. Proteins placed by automatic annotation (unreviewed entries).

Member: S-methyl-5'-thioinosine phosphorylase (EC 2.4.2.44). Genes: SAMN05216203_0889 (A0A1I6H501)
  S-methyl-5'-thioinosine + phosphate = 5-(methylsulfanyl)-alpha-D-ribose 1-phosphate + hypoxanthine [RHEA:30643]
